L-leucine biosynthesis in Modicisalibacter ilicicola DSM 19980

Class: Amino-acid biosynthesis. Proteins placed by automatic annotation (unreviewed entries).

Sub-pathway: L-leucine from 3-methyl-2-oxobutanoate
Step 1 of 4: 2-isopropylmalate synthase (EC 2.3.3.13). Genes: leuA (SAMN02745148_02582, A0A1M5BHL8)
  3-methyl-2-oxobutanoate + acetyl-CoA + H2O = (2S)-2-isopropylmalate + CoA + H(+) [RHEA:21524]
Step 2 of 4: 3-isopropylmalate dehydratase (EC 4.2.1.33). Genes: leuC (SAMN02745148_02618, A0A1M5BJU8), leuD (SAMN02745148_02619, A0A1M5BK85)
  (2R,3S)-3-isopropylmalate = (2S)-2-isopropylmalate [RHEA:32287]
Step 3 of 4: 3-isopropylmalate dehydrogenase (EC 1.1.1.85). Genes: leuB (SAMN02745148_02620, A0A1M5BK40)
  (2R,3S)-3-isopropylmalate + NAD(+) = 4-methyl-2-oxopentanoate + CO2 + NADH [RHEA:32271]
Step 4 of 4: branched-chain-amino-acid transaminase (EC 2.6.1.42). Genes: ilvE (SAMN02745148_02404, A0A1M5AZA7)
  L-isoleucine + 2-oxoglutarate = (S)-3-methyl-2-oxopentanoate + L-glutamate [RHEA:24801]
  L-leucine + 2-oxoglutarate = 4-methyl-2-oxopentanoate + L-glutamate [RHEA:18321]
  L-valine + 2-oxoglutarate = 3-methyl-2-oxobutanoate + L-glutamate [RHEA:24813]
Step 4 of 4: branched-chain-amino-acid transaminase (EC 2.6.1.42). Genes: ilvE (SAMN02745148_03113, A0A1M5D568)
  L-valine + 2-oxoglutarate = 3-methyl-2-oxobutanoate + L-glutamate [RHEA:24813]
  L-isoleucine + 2-oxoglutarate = (S)-3-methyl-2-oxopentanoate + L-glutamate [RHEA:24801]
  L-leucine + 2-oxoglutarate = 4-methyl-2-oxopentanoate + L-glutamate [RHEA:18321]
